Regulon: 484662 targets
Species: Arabidopsis lyrata
Database: PlantRegMap
Method: promoter scan with the factor's binding motif, no further support

Genes with the motif in their promoter (417):
322489, 471559, 918359, 494697, 478326, 486090, 474480, 492424, 312226, 355445, 491947, 473885, 483027, 952224, 934565, 891532, 942743, 492967, 475855, 929883, 475343, 488065, 493471, 481489, 476670,
896203, 488158, 913031, 326329, 949206, 342930, 918819, 358793, 946668, 490178, 486936, 936073, 919830, 920496, 921526, 923483, 920528, 481207, 475115, 944931, 943888, 315086, 490986, 894527, 944622,
923905, 358507, 315391, 494394, 926750, 491159, 485289, 916396, 943925, 331546, 898862, 324170, 478856, 470764, 313079, 473589, 939816, 944744, 337734, 930475, 317083, 919222, 931709, 490107, 492536,
937917, 493831, 940006, 489666, 908422, 951049, 929871, 939817, 324226, 497471, 489923, 489237, 917410, 489548, 939455, 947213, 492425, 950510, 479487, 936637, 477834, 907997, 472691, 482843, 471392,
486103, 495747, 924089, 482921, 472174, 940450, 930816, 923145, 931432, 951496, 483279, 906110, 496258, 485117, 494051, 486510, 480657, 475281, 479084, 493632, 937487, 345528, 474862, 474929, 893964,
936746, 472554, 490156, 470488, 473238, 491048, 891948, 324296, 487032, 483936, 917322, 489000, 905576, 495618, 919193, 497075, 492902, 486593, 474438, 914306, 345092, 486894, 897849, 939057, 929425,
897463, 890409, 944116, 897096, 929642, 471757, 313975, 481208, 476498, 317855, 935382, 948387, 893637, 905324, 895265, 341728, 921003, 914416, 893193, 475309, 930499, 312119, 492840, 932470, 496643,
494159, 896516, 476819, 483834, 928139, 910787, 484098, 492954, 887754, 916117, 925744, 948923, 940756, 493718, 483524, 937568, 475882, 951596, 938500, 314187, 488656, 493997, 924851, 937567, 345754,
900741, 481472, 495239, 484105, 914753, 887665, 486885, 916095, 493314, 494508, 474430, 888523, 483882, 486802, 479470, 314297, 482453, 896836, 930058, 476650, 942084, 898136, 338977, 470069, 947809,
470476, 486646, 481143, 482279, 943233, 914702, 897863, 913105, 940647, 948877, 478834, 489946, 471625, 327008, 488653, 472948, 478207, 470268, 931658, 476466, 472196, 891269, 494260, 340907, 938671,
903494, 947662, 474386, 952301, 495652, 901330, 474976, 895202, 471340, 890493, 486453, 491654, 484546, 891239, 952121, 322480, 495533, 947915, 932616, 934426, 343860, 952059, 916654, 472641, 921553,
917745, 489607, 493074, 483134, 313345, 480961, 483537, 935472, 483567, 939454, 482472, 493562, 918702, 915316, 938126, 916257, 484166, 315791, 486108, 490202, 907478, 473160, 890856, 357916, 320708,
477859, 344440, 926502, 336203, 330485, 487418, 941887, 476622, 471821, 933746, 482616, 320968, 492744, 496474, 344292, 922955, 940758, 318850, 485112, 494272, 331180, 313679, 947541, 889976, 486011,
950287, 471698, 924032, 952085, 474922, 490033, 942378, 324794, 906621, 330513, 480472, 905323, 476507, 934425, 906204, 495680, 473858, 895611, 950971, 479651, 486542, 475503, 325518, 486512, 473693,
941178, 479923, 332465, 897864, 315031, 344088, 493010, 481446, 930201, 898607, 346398, 477941, 933356, 331242, 356097, 913543, 904991, 480542, 897217, 930135, 921070, 316902, 903069, 939971, 889865,
479753, 951084, 946212, 936010, 345524, 920875, 939577, 319407, 340192, 487278, 471093, 909682, 491517, 923736, 921145, 484637, 497454, 910979, 314350, 943189, 486140, 484303, 941744, 932315, 924853,
950648, 895318, 938606, 943948, 471366, 324883, 924545, 914795, 889572, 484312, 312970, 930388, 494150, 933315, 311407, 487085, 482953
